Organism: Solanum lycopersicum

Receptors in cell-cell communication lists:
K4CUB2: listed by PlantPhoneDB; from orthologs
K4DA30: listed by PlantPhoneDB; from orthologs
ht2: listed by PlantPhoneDB; from orthologs

Ligand: K4C1K9